# DNA damage response > homologous recombination repair (HR)

Organism: Brassica rapa
Source: MapMan bin assignment (PLAZA 5.0)

DNA damage response > homologous recombination repair (HR) > BRCA1-BARD1 DNA-damage response heterodimer (5):
- BraA01t01189Z
- BraA01t02589Z
- BraA03t13065Z
- BraA08t33507Z
- BraA09t42142Z

DNA damage response > homologous recombination repair (HR) > BRCC DNA-damage response complex (7):
BraA03t09408Z, BraA03t10341Z, BraA03t15210Z, BraA05t20569Z, BraA06t27702Z, BraA07t30300Z, BraA10t43999Z

DNA damage response > homologous recombination repair (HR) > DNA resection MRE11-RAD50-NBS1 (MRN) complex (3):
BraA03t11060Z, BraA06t23296Z, BraA10t43250Z

DNA damage response > homologous recombination repair (HR) > exonuclease (EXO1) (2):
BraA07t28845Z, BraA08t34987Z

DNA damage response > homologous recombination repair (HR) > repair factor (MDC1) (2):
BraA05t21606Z BraA09t35892Z

DNA damage response > homologous recombination repair (HR) > Smc5-Smc6 complex (12):
- BraA02t05620Z
- BraA08t32838Z
- BraA05t20882Z
- BraA05t22251Z
- BraA02t04928Z
- BraA03t13829Z
- BraA07t29579Z
- BraA01t00988Z
- BraA10t43972Z
- BraA02t05619Z
- BraA06t23474Z
- BraA03t10076Z

DNA damage response > homologous recombination repair (HR) > ssDNA endonuclease (COM1/SAE2) (1):
BraA04t16420Z

DNA damage response > homologous recombination repair (HR) > single-strand annealing (SSA) pathway (3):
BraA04t17729Z, BraA08t35453Z, BraA09t36516Z

Identifier: 14.3
Parent bin: DNA damage response
Child terms with annotated genes: DNA damage response > homologous recombination repair (HR) > BRCA1-BARD1 DNA-damage response heterodimer (5); DNA damage response > homologous recombination repair (HR) > BRCC DNA-damage response complex (7); DNA damage response > homologous recombination repair (HR) > DNA resection MRE11-RAD50-NBS1 (MRN) complex (3); DNA damage response > homologous recombination repair (HR) > exonuclease (EXO1) (2); DNA damage response > homologous recombination repair (HR) > repair factor (MDC1) (2); DNA damage response > homologous recombination repair (HR) > Smc5-Smc6 complex (12); DNA damage response > homologous recombination repair (HR) > ssDNA endonuclease (COM1/SAE2) (1); DNA damage response > homologous recombination repair (HR) > single-strand annealing (SSA) pathway (3)
